Pathway: Lipoic acid metabolism - Vigna umbellata (ricebean)
KEGG pathway vum00785
Organism: Vigna umbellata (ricebean) (Eukaryotes > Plants > Eudicots > Pea family)
The steps and any description are KEGG's general ones. This genome's genes are matched to them by orthology.
Only part of this genome's gene assignments is listed here.
Class: Metabolism > Metabolism of cofactors and vitamins

Pyruvate oxidation, pyruvate => acetyl-CoA (module M00307, complete in this genome):
(1) Pyruvate + Thiamin diphosphate => 2-(alpha-Hydroxyethyl)thiamine diphosphate. Pyruvate + Thiamin diphosphate <=> 2-(alpha-Hydroxyethyl)thiamine diphosphate + CO2 (R00014, EC 1.2.4.1). Catalysed by pyruvate dehydrogenase E1 component subunit alpha: 124830615, 124837116, 124841215, 124843145; pyruvate dehydrogenase E1 component subunit beta: 124835013, 124849205.
(2) 2-(alpha-Hydroxyethyl)thiamine diphosphate + Enzyme N6-(lipoyl)lysine <=> [Dihydrolipoyllysine-residue acetyltransferase] S-acetyldihydrolipoyllysine + Thiamin diphosphate (R03270, EC 1.2.4.1). Catalysed by pyruvate dehydrogenase E1 component subunit alpha: 124830615, 124837116, 124841215, 124843145; pyruvate dehydrogenase E1 component subunit beta: 124835013, 124849205.
(3) [Dihydrolipoyllysine-residue acetyltransferase] S-acetyldihydrolipoyllysine => Acetyl-CoA + Enzyme N6-(dihydrolipoyl)lysine. Acetyl-CoA + Enzyme N6-(dihydrolipoyl)lysine <=> CoA + [Dihydrolipoyllysine-residue acetyltransferase] S-acetyldihydrolipoyllysine (R02569, EC 2.3.1.12). Catalysed by pyruvate dehydrogenase E2 component (dihydrolipoyllysine-residue acetyltransferase): LTA3 (124822900), 124831690, 124835631, EMB3003 (124838372), LTA2 (124843197).
* Alternative to steps 1-3: Pyruvate => Acetyl-CoA. Pyruvate + CoA + NAD+ <=> Acetyl-CoA + CO2 + NADH + H+ (R00209, EC 1.2.1.104). Catalysed by pyruvate dehydrogenase E1 component subunit alpha: 124830615, 124837116, 124841215, 124843145; pyruvate dehydrogenase E1 component subunit beta: 124835013, 124849205; dihydrolipoyl dehydrogenase: 124835379, 124836797, LPD1 (124847262); pyruvate dehydrogenase E2 component (dihydrolipoyllysine-residue acetyltransferase): LTA3, 124831690, 124835631, EMB3003, LTA2.
(4) Enzyme N6-(dihydrolipoyl)lysine <=> Enzyme N6-(lipoyl)lysine. Enzyme N6-(dihydrolipoyl)lysine + NAD+ <=> Enzyme N6-(lipoyl)lysine + NADH + H+ (R07618, EC 1.8.1.4). Catalysed by dihydrolipoyl dehydrogenase: 124835379, 124836797, LPD1.

Lipoic acid biosynthesis, plants and bacteria, octanoyl-ACP => dihydrolipoyl-E2/H (module M00881, complete in this genome):
(1) Octanoyl-[acp] => [Lipoyl-carrier protein E2]-N6-octanoyl-L-lysine. Octanoyl-[acp] + Lipoyl-carrier protein E2 <=> [Lipoyl-carrier protein E2]-N6-octanoyl-L-lysine + Acyl-carrier protein (R12427, EC 2.3.1.181). Catalysed by lipoyl(octanoyl) transferase: 124826861.
(2) [Lipoyl-carrier protein E2]-N6-octanoyl-L-lysine => Enzyme N6-(dihydrolipoyl)lysine. [Lipoyl-carrier protein E2]-N6-octanoyl-L-lysine + [Fe-S] cluster scaffold protein carrying a [4Fe-4S]2+ cluster + 2 S-Adenosyl-L-methionine + 2 Reduced [2Fe-2S] ferredoxin + 8 H+ <=> Enzyme N6-(dihydrolipoyl)lysine + [Fe-S] cluster scaffold protein + 2 Hydrogen sulfide + 4 Fe2+ + 2 L-Methionine + 2 5'-Deoxyadenosine + 2 Oxidized [2Fe-2S] ferredoxin (R12423, EC 2.8.1.8). Catalysed by lipoyl synthase: 124822713, 124827795, 124832959, 124844841, 124848956.
(3) From the substrate of step 1: Octanoyl-[acp] => [Glycine cleavage system H]-N6-octanoyl-L-lysine. Octanoyl-[acp] + Glycine cleavage system H <=> [Glycine cleavage system H]-N6-octanoyl-L-lysine + Acyl-carrier protein (R12428, EC 2.3.1.181). Catalysed by lipoyl(octanoyl) transferase: 124826861; lipoyl(octanoyl) transferase 2: LIP2 (124831402).
(4) [Glycine cleavage system H]-N6-octanoyl-L-lysine => Dihydrolipoylprotein. [Glycine cleavage system H]-N6-octanoyl-L-lysine + [Fe-S] cluster scaffold protein carrying a [4Fe-4S]2+ cluster + 2 S-Adenosyl-L-methionine + 2 Reduced [2Fe-2S] ferredoxin + 8 H+ <=> Dihydrolipoylprotein + [Fe-S] cluster scaffold protein + 2 Hydrogen sulfide + 4 Fe2+ + 2 L-Methionine + 2 5'-Deoxyadenosine + 2 Oxidized [2Fe-2S] ferredoxin (R12424, EC 2.8.1.8). Catalysed by lipoyl synthase: 124822713, 124827795, 124832959, 124844841, 124848956.

Glycine cleavage system (module M00621, complete in this genome):
(1) Glycine + Lipoylprotein <=> [Protein]-S8-aminomethyldihydrolipoyllysine + CO2 (R03425, EC 1.4.4.2). Catalysed by glycine cleavage system P protein (glycine dehydrogenase): 124826076, 124839478.
(2) [Protein]-S8-aminomethyldihydrolipoyllysine + Tetrahydrofolate <=> Dihydrolipoylprotein + 5,10-Methylenetetrahydrofolate + Ammonia (R04125, EC 2.1.2.10). Catalysed by glycine cleavage system T protein (aminomethyltransferase): LOC124833662 (124833662).
(3) Dihydrolipoylprotein <=> Lipoylprotein. Dihydrolipoylprotein + NAD+ <=> Lipoylprotein + NADH + H+ (R03815, EC 1.8.1.4). Catalysed by dihydrolipoyl dehydrogenase: 124835379, 124836797, LPD1.
(4) From the substrate of step 2: Glycine + Tetrahydrofolate => Ammonia + 5,10-Methylenetetrahydrofolate. Glycine + Tetrahydrofolate + NAD+ <=> 5,10-Methylenetetrahydrofolate + Ammonia + CO2 + NADH + H+ (R01221, EC 1.4.1.27). Catalysed by glycine cleavage system P protein (glycine dehydrogenase): 124826076, 124839478; dihydrolipoyl dehydrogenase: 124835379, 124836797, LPD1; glycine cleavage system T protein (aminomethyltransferase): LOC124833662; glycine cleavage system H protein: 124823478, 124829135, 124838271.

Further reactions:
* Links Enzyme N6-(dihydrolipoyl)lysine + 2-Methylpropanoyl-CoA and [Dihydrolipoyllysine-residue (2-methylpropanoyl)transferase] S-(2-methylpropanoyl)dihydrolipoyllysine. 2-Methylpropanoyl-CoA + Enzyme N6-(dihydrolipoyl)lysine <=> CoA + [Dihydrolipoyllysine-residue (2-methylpropanoyl)transferase] S-(2-methylpropanoyl)dihydrolipoyllysine (R02662, EC 2.3.1.168). Catalysed by 2-oxoisovalerate dehydrogenase E2 component (dihydrolipoyl transacylase): BCE2 (124823218).
* Links Enzyme N6-(dihydrolipoyl)lysine + (S)-2-Methylbutanoyl-CoA and [Dihydrolipoyllysine-residue (2-methylpropanoyl)transferase] S-(2-methylbutanoyl)dihydrolipoyllysine. (S)-2-Methylbutanoyl-CoA + Enzyme N6-(dihydrolipoyl)lysine <=> CoA + [Dihydrolipoyllysine-residue (2-methylpropanoyl)transferase] S-(2-methylbutanoyl)dihydrolipoyllysine (R03174, EC 2.3.1.168). Catalysed by 2-oxoisovalerate dehydrogenase E2 component (dihydrolipoyl transacylase): BCE2.
* Links Enzyme N6-(dihydrolipoyl)lysine + 3-Methylbutanoyl-CoA and [Dihydrolipoyllysine-residue (2-methylpropanoyl)transferase] S-(3-methylbutanoyl)dihydrolipoyllysine. 3-Methylbutanoyl-CoA + Enzyme N6-(dihydrolipoyl)lysine <=> CoA + [Dihydrolipoyllysine-residue (2-methylpropanoyl)transferase] S-(3-methylbutanoyl)dihydrolipoyllysine (R04097, EC 2.3.1.168). Catalysed by 2-oxoisovalerate dehydrogenase E2 component (dihydrolipoyl transacylase): BCE2.
* 2-Oxoglutarate + Thiamin diphosphate => 3-Carboxy-1-hydroxypropyl-ThPP. 2-Oxoglutarate + Thiamin diphosphate <=> 3-Carboxy-1-hydroxypropyl-ThPP + CO2 (R00621, EC 1.2.4.2). Catalysed by 2-oxoglutarate dehydrogenase E1 component: 124832733, 124843235.
* 3-Carboxy-1-hydroxypropyl-ThPP + Enzyme N6-(lipoyl)lysine <=> [Dihydrolipoyllysine-residue succinyltransferase] S-succinyldihydrolipoyllysine + Thiamin diphosphate (R03316, EC 1.2.4.2). Catalysed by 2-oxoglutarate dehydrogenase E1 component: 124832733, 124843235.
* Links Thiamin diphosphate + 3-Methyl-2-oxobutanoic acid and 2-Methyl-1-hydroxypropyl-ThPP. 3-Methyl-2-oxobutanoic acid + Thiamin diphosphate <=> 2-Methyl-1-hydroxypropyl-ThPP + CO2 (R07599, EC 1.2.4.4). Catalysed by 2-oxoisovalerate dehydrogenase E1 component subunit alpha: 124819853, 124829418; 2-oxoisovalerate dehydrogenase E1 component subunit beta: 124838783.
* Links 2-Methyl-1-hydroxypropyl-ThPP + Enzyme N6-(lipoyl)lysine and Thiamin diphosphate + [Dihydrolipoyllysine-residue (2-methylpropanoyl)transferase] S-(2-methylpropanoyl)dihydrolipoyllysine. 2-Methyl-1-hydroxypropyl-ThPP + Enzyme N6-(lipoyl)lysine <=> [Dihydrolipoyllysine-residue (2-methylpropanoyl)transferase] S-(2-methylpropanoyl)dihydrolipoyllysine + Thiamin diphosphate (R07600, EC 1.2.4.4). Catalysed by 2-oxoisovalerate dehydrogenase E1 component subunit alpha: 124819853, 124829418; 2-oxoisovalerate dehydrogenase E1 component subunit beta: 124838783.
* Links Thiamin diphosphate + 4-Methyl-2-oxopentanoate and 3-Methyl-1-hydroxybutyl-ThPP. 4-Methyl-2-oxopentanoate + Thiamin diphosphate <=> 3-Methyl-1-hydroxybutyl-ThPP + CO2 (R07601, EC 1.2.4.4). Catalysed by 2-oxoisovalerate dehydrogenase E1 component subunit alpha: 124819853, 124829418; 2-oxoisovalerate dehydrogenase E1 component subunit beta: 124838783.
* Links 3-Methyl-1-hydroxybutyl-ThPP + Enzyme N6-(lipoyl)lysine and Thiamin diphosphate + [Dihydrolipoyllysine-residue (2-methylpropanoyl)transferase] S-(3-methylbutanoyl)dihydrolipoyllysine. 3-Methyl-1-hydroxybutyl-ThPP + Enzyme N6-(lipoyl)lysine <=> [Dihydrolipoyllysine-residue (2-methylpropanoyl)transferase] S-(3-methylbutanoyl)dihydrolipoyllysine + Thiamin diphosphate (R07602, EC 1.2.4.4). Catalysed by 2-oxoisovalerate dehydrogenase E1 component subunit alpha: 124819853, 124829418; 2-oxoisovalerate dehydrogenase E1 component subunit beta: 124838783.
* Links Thiamin diphosphate + (S)-3-Methyl-2-oxopentanoic acid and 2-Methyl-1-hydroxybutyl-ThPP. (S)-3-Methyl-2-oxopentanoic acid + Thiamin diphosphate <=> 2-Methyl-1-hydroxybutyl-ThPP + CO2 (R07603, EC 1.2.4.4). Catalysed by 2-oxoisovalerate dehydrogenase E1 component subunit alpha: 124819853, 124829418; 2-oxoisovalerate dehydrogenase E1 component subunit beta: 124838783.
* Links 2-Methyl-1-hydroxybutyl-ThPP + Enzyme N6-(lipoyl)lysine and Thiamin diphosphate + [Dihydrolipoyllysine-residue (2-methylpropanoyl)transferase] S-(2-methylbutanoyl)dihydrolipoyllysine. 2-Methyl-1-hydroxybutyl-ThPP + Enzyme N6-(lipoyl)lysine <=> [Dihydrolipoyllysine-residue (2-methylpropanoyl)transferase] S-(2-methylbutanoyl)dihydrolipoyllysine + Thiamin diphosphate (R07604, EC 1.2.4.4). Catalysed by 2-oxoisovalerate dehydrogenase E1 component subunit alpha: 124819853, 124829418; 2-oxoisovalerate dehydrogenase E1 component subunit beta: 124838783.

Modules complete in this genome:
* Glycine cleavage system (M00621)
* Pyruvate oxidation, pyruvate => acetyl-CoA (M00307)
* Lipoic acid biosynthesis, plants and bacteria, octanoyl-ACP => dihydrolipoyl-E2/H (M00881)
* Lipoic acid biosynthesis, eukaryotes, octanoyl-ACP => dihydrolipoyl-H (M00882)
